MapMan bin: Protein biosynthesis > organelle machinery > plastidial ribosome > large ribosomal subunit proteome > component psRPL31
Species: Vanilla planifolia
Database: MapMan bin assignment (PLAZA 5.0)
Identifier: 17.7.2.1.26
Parent bin: Protein biosynthesis > organelle machinery > plastidial ribosome > large ribosomal subunit proteome

Genes assigned to this bin (1):
- HPP92_009679
